Lysine biosynthesis - Allocoprococcus comes
KEGG pathway ccom00300
Organism: Allocoprococcus comes (Prokaryotes > Bacteria > Clostridia > Allocoprococcus)
Derived from the reference map by orthology, which does not show that the pathway is active here.
Class: Metabolism > Amino acid metabolism

## Lysine biosynthesis, DAP aminotransferase pathway, aspartate => lysine (module M00527, complete in this genome)
(1) L-Aspartate => 4-Phospho-L-aspartate. ATP + L-Aspartate <=> ADP + 4-Phospho-L-aspartate (R00480, EC 2.7.2.4). Catalysed by aspartate kinase: I6K69_01615, I6K69_04815.
(2) 4-Phospho-L-aspartate => L-Aspartate 4-semialdehyde. L-Aspartate 4-semialdehyde + Orthophosphate + NADP+ <=> 4-Phospho-L-aspartate + NADPH + H+ (R02291, EC 1.2.1.11). Catalysed by aspartate-semialdehyde dehydrogenase: asd (I6K69_00430).
(3) L-Aspartate 4-semialdehyde => (2S,4S)-4-Hydroxy-2,3,4,5-tetrahydrodipicolinate. L-Aspartate 4-semialdehyde + Pyruvate <=> (2S,4S)-4-Hydroxy-2,3,4,5-tetrahydrodipicolinate + H2O (R10147, EC 4.3.3.7). Catalysed by 4-hydroxy-tetrahydrodipicolinate synthase: I6K69_04860.
(4) (2S,4S)-4-Hydroxy-2,3,4,5-tetrahydrodipicolinate => 2,3,4,5-Tetrahydrodipicolinate. 2,3,4,5-Tetrahydrodipicolinate + NAD+ + H2O <=> (2S,4S)-4-Hydroxy-2,3,4,5-tetrahydrodipicolinate + NADH + H+ (R04198, EC 1.17.1.8). Catalysed by 4-hydroxy-tetrahydrodipicolinate reductase: I6K69_04855. Alternatively: 2,3,4,5-Tetrahydrodipicolinate + NADP+ + H2O <=> (2S,4S)-4-Hydroxy-2,3,4,5-tetrahydrodipicolinate + NADPH + H+ (R04199, EC 1.17.1.8). Catalysed by 4-hydroxy-tetrahydrodipicolinate reductase: I6K69_04855.
(5) 2,3,4,5-Tetrahydrodipicolinate <=> LL-2,6-Diaminoheptanedioate. LL-2,6-Diaminoheptanedioate + 2-Oxoglutarate <=> 2,3,4,5-Tetrahydrodipicolinate + L-Glutamate + H2O (R07613, EC 2.6.1.83). Catalysed by LL-diaminopimelate aminotransferase: I6K69_05605.
(6) LL-2,6-Diaminoheptanedioate <=> meso-2,6-Diaminoheptanedioate (R02735, EC 5.1.1.7). Catalysed by diaminopimelate epimerase: I6K69_05610.
(7) meso-2,6-Diaminoheptanedioate => L-Lysine. meso-2,6-Diaminoheptanedioate <=> L-Lysine + CO2 (R00451, EC 4.1.1.20). Catalysed by diaminopimelate decarboxylase: I6K69_00550.

## Lysine biosynthesis, succinyl-DAP pathway, aspartate => lysine (module M00016, partly present)
(1) L-Aspartate => 4-Phospho-L-aspartate. Reaction R00480 (I6K69_01615, I6K69_04815), as in step 1 of module M00527.
(2) 4-Phospho-L-aspartate => L-Aspartate 4-semialdehyde. Reaction R02291 (asd), as in step 2 of module M00527.
(3) L-Aspartate 4-semialdehyde => (2S,4S)-4-Hydroxy-2,3,4,5-tetrahydrodipicolinate. Reaction R10147 (I6K69_04860), as in step 3 of module M00527.
(4) (2S,4S)-4-Hydroxy-2,3,4,5-tetrahydrodipicolinate => 2,3,4,5-Tetrahydrodipicolinate. Reaction R04198 (I6K69_04855), as in step 4 of module M00527. Alternatively: Reaction R04199 (I6K69_04855), as in step 4 of module M00527.
(5) 2,3,4,5-Tetrahydrodipicolinate => N-Succinyl-2-L-amino-6-oxoheptanedioate. Reaction R04365. No gene is listed for this step.
(6) N-Succinyl-2-L-amino-6-oxoheptanedioate <=> N-Succinyl-LL-2,6-diaminoheptanedioate. N-Succinyl-LL-2,6-diaminoheptanedioate + 2-Oxoglutarate <=> N-Succinyl-2-L-amino-6-oxoheptanedioate + L-Glutamate (R04475, EC 2.6.1.17). Catalysed by acetylornithine/N-succinyldiaminopimelate aminotransferase: I6K69_04410, I6K69_16310.
(7) N-Succinyl-LL-2,6-diaminoheptanedioate => LL-2,6-Diaminoheptanedioate. N-Succinyl-LL-2,6-diaminoheptanedioate + H2O <=> Succinate + LL-2,6-Diaminoheptanedioate (R02734, EC 3.5.1.18). Catalysed by succinyl-diaminopimelate desuccinylase: pepV (I6K69_02035), pepV (I6K69_11765).
(8) LL-2,6-Diaminoheptanedioate <=> meso-2,6-Diaminoheptanedioate. Reaction R02735 (I6K69_05610), as in step 6 of module M00527.
(9) meso-2,6-Diaminoheptanedioate => L-Lysine. Reaction R00451 (I6K69_00550), as in step 7 of module M00527.

## Further reactions
- meso-2,6-Diaminoheptanedioate => UDP-N-acetylmuramoyl-L-alanyl-gamma-D-glutamyl-meso-2,6-diaminopimelate. ATP + UDP-N-acetylmuramoyl-L-alanyl-D-glutamate + meso-2,6-Diaminoheptanedioate <=> ADP + Orthophosphate + UDP-N-acetylmuramoyl-L-alanyl-gamma-D-glutamyl-meso-2,6-diaminopimelate (R02788, EC 6.3.2.13). Catalysed by UDP-N-acetylmuramoyl-L-alanyl-D-glutamate--2,6-diaminopimelate ligase: I6K69_14000.
- UDP-N-acetylmuramoyl-L-alanyl-gamma-D-glutamyl-meso-2,6-diaminopimelate => UDP-N-acetylmuramoyl-L-alanyl-D-glutamyl-6-carboxy-L-lysyl-D-alanyl-D-alanine. ATP + UDP-N-acetylmuramoyl-L-alanyl-gamma-D-glutamyl-meso-2,6-diaminopimelate + D-Alanyl-D-alanine <=> ADP + Orthophosphate + UDP-N-acetylmuramoyl-L-alanyl-D-glutamyl-6-carboxy-L-lysyl-D-alanyl-D-alanine (R04617, EC 6.3.2.10). Catalysed by UDP-N-acetylmuramoyl-tripeptide--D-alanyl-D-alanine ligase: I6K69_08865.
- L-Homoserine <=> L-Aspartate 4-semialdehyde. L-Homoserine + NAD+ <=> L-Aspartate 4-semialdehyde + NADH + H+ (R01773, EC 1.1.1.3). Catalysed by homoserine dehydrogenase: I6K69_04820, I6K69_15420.
- L-Homoserine <=> L-Aspartate 4-semialdehyde. L-Homoserine + NADP+ <=> L-Aspartate 4-semialdehyde + NADPH + H+ (R01775, EC 1.1.1.3). Catalysed by homoserine dehydrogenase: I6K69_04820, I6K69_15420.

## Modules complete in this genome
- Lysine biosynthesis, DAP aminotransferase pathway, aspartate => lysine (M00527)
